Lipids in Vibrio proteolyticus NBRC 13287
Subsystem of EMBL GEMs Vibrio proteolyticus NBRC 13287, a genome-scale metabolic model of Vibrio proteolyticus NBRC 13287. It holds 4 reactions and 1 gene.
The model file names no subsystems; reactions are grouped by the subsystem or pathway that their identifiers have in BiGG, VMH, KEGG or MetaCyc, so a group may be only a fragment of its pathway.

- Acetyl-CoA + Decanoyl CoA ⇌ 3-Oxododecanoyl-CoA + Coenzyme A in the cytosol. Acetyl CoA C acyltransferase  decanoyl CoA (EC 2.3.1.16), no gene assigned.
- Acetyl-CoA + Dodecanoyl CoA n C120CoA ⇌ 3-Oxotetradecanoyl-CoA + Coenzyme A in the cytosol. Acetyl CoA C acyltransferase  dodecanoyl CoA, no gene assigned.
- Nicotinamide adenine dinucleotide + Decanoyl CoA ⇌ Trans-Dec-2-enoyl-CoA + H+ + Nicotinamide adenine dinucleotide - reduced in the cytosol. Acyl CoA dehydrogenase  decanoyl CoA (EC 1.1.1, 1.3.99.3), encoded by WP_021704767.1.
- Nicotinamide adenine dinucleotide + Dodecanoyl CoA n C120CoA ⇌ H+ + Nicotinamide adenine dinucleotide - reduced + Trans Dodec 2 enoyl CoA in the cytosol. Acyl CoA dehydrogenase  dodecanoyl CoA, encoded by WP_021704767.1.